Organism: Paenibacillus spiritus. Proteins placed by automatic annotation (unreviewed entries).

Sub-pathway: (S)-allantoin from urate
Step 3 of 3: 2-oxo-4-hydroxy-4-carboxy-5-ureidoimidazoline decarboxylase (EC 4.1.1.97); hydroxyisourate hydrolase (EC 3.5.2.17). Genes: uraD (F4V43_08505, A0A5J5GC08)
  5-hydroxy-2-oxo-4-ureido-2,5-dihydro-1H-imidazole-5-carboxylate + H(+) = (S)-allantoin + CO2 [RHEA:26301]
  5-hydroxyisourate + H2O = 5-hydroxy-2-oxo-4-ureido-2,5-dihydro-1H-imidazole-5-carboxylate + H(+) [RHEA:23736]

Pathway: urate degradation (purine metabolism) in Paenibacillus spiritus.
